EMBL GEMs Idiomarina woesei DSM 27808: Folate Metabolism
Organism: Idiomarina woesei DSM 27808
11 reactions and 11 genes.
The model file names no subsystems; reactions are grouped by the subsystem or pathway that their identifiers have in BiGG, VMH, KEGG or MetaCyc, so a group may be only a fragment of its pathway.

reaction | equation | compartment | EC | gene rule | PMID
AKP1: Alkaline phosphatase  Dihydroneopterin | 2-Amino-4-hydroxy-6-(erythro-1,2,3-trihydroxypropyl)dihydropteridine triphosphate + 3 H2O -> Dihydroneopterin + 2 H+ + 3 Phosphate | cytosol | 3.1.3.1 | WP_055438722.1 | -
FTCD: Formimidoyltransferase cyclodeaminase reversible | 2 H+ + 5forthf c -> 5,10-Methenyltetrahydrofolate + Ammonium | cytosol | 4.3.1.4 | - | -
MTHFC: Methenyltetrahydrofolate cyclohydrolase | H2O + 5,10-Methenyltetrahydrofolate <-> 10-Formyltetrahydrofolate + H+ | cytosol | 3.5.4.9 | WP_055438323.1 | -
MTHFD: Methylenetetrahydrofolate dehydrogenase (NADP) | 5,10-Methylenetetrahydrofolate + NADP+ <-> 5,10-Methenyltetrahydrofolate + NADPH | cytosol | 1.5.1.5 | WP_055438323.1 | -
THFAT: Tetrahydrofolate aminomethyltransferase | H2O + 5,10-Methenyltetrahydrofolate -> 5-Formyltetrahydrofolate + H+ | cytosol | 2.1.2.10 | WP_055438223.1 | -
FOMETRi: Aminomethyltransferase | 5-Formyltetrahydrofolate + H+ -> H2O + 5,10-Methenyltetrahydrofolate | cytosol | 2.1.2.10 | WP_072243435.1 | -
GCALDD: Glycolaldehyde dehydrogenase | Glycolaldehyde + H2O + NAD+ -> Glycolate + 2 H+ + NADH | cytosol | 1.2.1.21 | WP_055438546.1 | -
GLUFORT: Formimidoyltransferase cyclodeaminase | L-Glutamate + 5forthf c <-> H+ + 5,6,7,8-Tetrahydrofolate + N-Formimidoyl-L-glutamate | cytosol | 4.3.1.4 | - | -
GLYCL: Glycine Cleavage System | Glycine + NAD+ + 5,6,7,8-Tetrahydrofolate -> CO2 + 5,10-Methylenetetrahydrofolate + NADH + Ammonium | cytosol | 2.1.2.10 | WP_055439267.1 and WP_055439591.1 and WP_055439592.1 and WP_055439593.1 | -
HPPK: 2-amino-4-hydroxy-6-hydroxymethyldihydropteridine diphosphokinase | ATP + 2 Amino 4 hydroxy 6 hydroxymethyl 7 8 dihydropteridine -> AMP + H+ + 2 Amino 4 hydroxy 6 hydroxymethyl 7 8 dihydropteridine diphosphate | cytosol | - | WP_055438568.1 | -
FOLD3: Dihydropteroate synthase | 4-Aminobenzoate + 2 Amino 4 hydroxy 6 hydroxymethyl 7 8 dihydropteridine diphosphate -> Dihydropteroate + Diphosphate | cytosol | 2.5.1.15 | WP_055438280.1 | -

Genes: WP_055438722.1, WP_055438280.1, WP_072243435.1, WP_055438546.1, WP_055439267.1, WP_055439591.1, WP_055439592.1, WP_055439593.1, WP_055438568.1, WP_055438323.1, WP_055438223.1